Target: A6JPE7
Organism: Rattus norvegicus (translated from human by orthology)
Identifier: A6JPE7

Regulation collected from pathway and interaction resources:
1. Zap70 acts on A6JPE7 [PhosphoSite, iPTMnet; PMID 23460737]
2. Signalling regulators without a cited paper, each acts on A6JPE7: Lck [PhosphoSite, iPTMnet]
3. Foxp3 regulates transcription of A6JPE7 [HTRIdb; PMID 20554955]
4. Binding partners, no direction known: Grb2 [ELM, HINT, IntAct; PMID 23460737, 21189249, 25535246, 28046066, 33961781]